One subsystem of Gut microbiome atlas model msp_0443, a genome-scale metabolic model of unclassified Parabacteroides (metagenomic species pangenome msp_0443): 16 reactions.
The model file names no subsystems; reactions are grouped by the subsystem or pathway that their identifiers have in BiGG, VMH, KEGG or MetaCyc, so a group may be only a fragment of its pathway.

- 2 NAD + CoA + Mevalonic acid <=> 2 NADH + 2 H+ + HMG-CoA in the cytosol. (R)-Mevalonate:NAD+ oxidoreductase (CoA-acetylating) (EC 1.1.1.88), no gene assigned.
- ATP + 5-phosphomevalonate <=> ADP + 5-diphosphomevalonate in the cytosol. ATP:(R)-5-phosphomevalonate phosphotransferase (EC 2.7.4.2), no gene assigned.
- ATP + 5-diphosphomevalonate => ADP + Phosphate + CO2 + Isopentenyldiphosphate in the cytosol. ATP:(R)-5-diphosphomevalonate carboxy-lyase (dehydrating) (EC 4.1.1.33), no gene assigned.
- Isopentenyldiphosphate <=> DMAPP in the cytosol. Isopentenyl-diphosphate delta3-delta2-isomerase (EC 5.3.3.2), no gene assigned.
- Isopentenyldiphosphate + DMAPP => PPi + Geranyldiphosphate in the cytosol. Dimethylallyl-diphosphate:isopentenyl-diphosphate (EC 2.5.1.1, 2.5.1.10, 2.5.1.29), no gene assigned.
- Isopentenyldiphosphate + Geranyldiphosphate => PPi + Farnesyldiphosphate in the cytosol. Geranyl-diphosphate:isopentenyl-diphosphate geranyltrans-transferase (EC 2.5.1.1, 2.5.1.10, 2.5.1.29), no gene assigned.
- Isopentenyldiphosphate + Farnesyldiphosphate => PPi + Geranylgeranyl diphosphate in the cytosol. trans,trans-Farnesyl-diphosphate:isopentenyl-diphosphate (EC 2.5.1.29), no gene assigned.
- 7 Isopentenyldiphosphate + Farnesyldiphosphate => 7 PPi + all trans Decaprenyl diphosphate in the cytosol. decaprenyl synthase (EC 2.5.1.91), no gene assigned.
- 7 Isopentenyldiphosphate + trans,trans,cis-Geranylgeranyl diphosphate => 7 PPi + Bactoprenyl diphosphate in the cytosol. di-trans,poly-cis-Decaprenyl-diphosphate:isopentenyl-diphosphate (EC 2.5.1.31), no gene assigned.
- CTP + 2-C-methyl-D-erythritol4-phosphate <=> PPi + 4--cytidine5-diphospho-2-C-methyl-D-erythritol in the cytosol. CTP: 2-C-Methyl-D-erythritol 4-phosphate cytidylyltransferase (EC 2.7.7.60), no gene assigned.
- ATP + 4--cytidine5-diphospho-2-C-methyl-D-erythritol <=> ADP + 2-phospho-4--cytidine5-diphospho-2-C-methyl-D-erythritol in the cytosol. ATP: 4-(Cytidine 5'-diphospho)-2-C-methyl-D-erythritol (EC 2.7.1.148), no gene assigned.
- CMP + 2-C-methyl-D-erythritol2-4-cyclodiphosphate => 2-phospho-4--cytidine5-diphospho-2-C-methyl-D-erythritol in the cytosol. 2-Phospho-4-(cytidine 5'-diphospho)-2-C-methyl-D-erythritol (EC 4.6.1.12), no gene assigned.
- NADP + 2-C-methyl-D-erythritol4-phosphate <=> NADPH + H+ + 1-deoxy-D-xylulose5-phosphate in the cytosol. 1-Deoxy-D-xylulose-5-phosphate isomeroreductase (EC 1.1.1.267), no gene assigned.
- 2-C-methyl-D-erythritol2-4-cyclodiphosphate + 2 Reducedferredoxin <=> H2O + 1-Hydroxy-2-methyl-2-butenyl 4-diphosphate + 2 Oxidizedferredoxin in the cytosol. (E)-4-hydroxy-3-methylbut-2-en-1-yl-diphosphate:oxidized ferredoxinoxidoreductase (hydrating) (EC 1.17.7.1), no gene assigned.
- NADPH + H+ + 1-Hydroxy-2-methyl-2-butenyl 4-diphosphate => H2O + NADP + Isopentenyldiphosphate in the cytosol. isopentenyl-diphosphate:NAD(P)+ oxidoreductase (EC 1.17.1.2), no gene assigned.
- NADH + H+ + 1-Hydroxy-2-methyl-2-butenyl 4-diphosphate => H2O + NAD + DMAPP in the cytosol. 1-hydroxy-2-methyl-2-(E)-butenyl 4-diphosphate reductase (dmpp) (EC 1.17.1.2), no gene assigned.

Subsystem: Terpenoid backbone biosynthesis